Pathway: Pyrimidine metabolism - Borrelia turicatae
KEGG pathway btu00240
Organism: Borrelia turicatae (Prokaryotes > Bacteria > Spirochaetota > Borrelia)
Projected from a reference pathway through KEGG orthologs, so not all of it need apply to this organism.
Class: Metabolism > Nucleotide metabolism

Pyrimidine ribonucleotide biosynthesis, UMP => UDP/UTP,CDP/CTP (module M00052, complete in this genome):
1) UMP <=> UDP. ATP + UMP <=> ADP + UDP (R00158, EC 2.7.4.22). Catalysed by uridylate kinase: BT0571.
2) UDP <=> UTP. ATP + UDP <=> ADP + UTP (R00156, EC 2.7.4.6). Catalysed by nucleoside-diphosphate kinase: BT0463.
3) UTP => CTP. ATP + UTP + Ammonia <=> ADP + Orthophosphate + CTP (R00571, EC 6.3.4.2). Catalysed by CTP synthase: BT0575. Alternatively: ATP + UTP + L-Glutamine + H2O <=> ADP + Orthophosphate + CTP + L-Glutamate (R00573, EC 6.3.4.2). Catalysed by CTP synthase: BT0575.
4) CTP <=> CDP. ATP + CDP <=> ADP + CTP (R00570, EC 2.7.4.6). Catalysed by nucleoside-diphosphate kinase: BT0463.

Further reactions:
- dUDP <=> dUTP. ATP + dUDP <=> ADP + dUTP (R02331, EC 2.7.4.6). Catalysed by nucleoside-diphosphate kinase: BT0463.
- dTMP => dTDP. ATP + dTMP <=> ADP + dTDP (R02094, EC 2.7.4.9). Catalysed by dTMP kinase: BT0793.
- dTDP <=> dTTP. ATP + dTDP <=> ADP + dTTP (R02093, EC 2.7.4.6). Catalysed by nucleoside-diphosphate kinase: BT0463.
- Uridine => UMP. ATP + Uridine <=> ADP + UMP (R00964, EC 2.7.1.48). Catalysed by uridine kinase: BT0015.
- Uridine => UMP. UTP + Uridine <=> UDP + UMP (R00967). Catalysed by uridine kinase: BT0015.
- Uridine => UMP. GTP + Uridine <=> GDP + UMP (R00968, EC 2.7.1.48). Catalysed by uridine kinase: BT0015.
- Uridine => UMP. ITP + Uridine <=> IDP + UMP (R00970). Catalysed by uridine kinase: BT0015.
- Uridine => UMP. dGTP + Uridine <=> dGDP + UMP (R01880). Catalysed by uridine kinase: BT0015.
- Uridine => UMP. dTTP + Uridine <=> dTDP + UMP (R02097). Catalysed by uridine kinase: BT0015.
- Uridine => UMP. dCTP + Uridine <=> dCDP + UMP (R02327). Catalysed by uridine kinase: BT0015.
- Uridine => UMP. dUTP + Uridine <=> dUDP + UMP (R02332). Catalysed by uridine kinase: BT0015.
- dUMP => dUDP. ATP + dUMP <=> ADP + dUDP (R02098, EC 2.7.4.9). Catalysed by dTMP kinase: BT0793.
- Deoxyuridine => dUMP. ATP + Deoxyuridine <=> ADP + dUMP (R02099, EC 2.7.1.21). Catalysed by thymidine kinase: BT0791.
- Thymidine => dTMP. ATP + Thymidine <=> ADP + dTMP (R01567, EC 2.7.1.21). Catalysed by thymidine kinase: BT0791.
- dTTP => dTMP. dTTP + H2O <=> dTMP + Diphosphate (R11323, EC 3.6.1.-). Catalysed by nucleoside triphosphate pyrophosphatase: BT0123A.
- UTP => UMP. UTP + H2O <=> UMP + Diphosphate (R00662, EC 3.6.1.-). Catalysed by nucleoside triphosphate pyrophosphatase: BT0123A.
- CTP => CMP. CTP + H2O <=> CMP + Diphosphate (R00515, EC 3.6.1.-). Catalysed by nucleoside triphosphate pyrophosphatase: BT0123A.
- Cytidine => CMP. ATP + Cytidine <=> ADP + CMP (R00513, EC 2.7.1.48). Catalysed by uridine kinase: BT0015.
- Cytidine => CMP. UTP + Cytidine <=> UDP + CMP (R00516). Catalysed by uridine kinase: BT0015.
- CMP <=> CDP. ATP + CMP <=> ADP + CDP (R00512, EC 2.7.4.25). Catalysed by CMP/dCMP kinase: BT0819, BT0128.
- dCDP <=> dCTP. ATP + dCDP <=> ADP + dCTP (R02326, EC 2.7.4.6). Catalysed by nucleoside-diphosphate kinase: BT0463.
- dCMP <=> dCDP. ATP + dCMP <=> ADP + dCDP (R01665, EC 2.7.4.25). Catalysed by CMP/dCMP kinase: BT0819, BT0128.
- 2'-Deoxy-5-hydroxymethylcytidine-5'-diphosphate => 2'-Deoxy-5-hydroxymethylcytidine-5'-triphosphate. 2'-Deoxy-5-hydroxymethylcytidine-5'-diphosphate + ATP <=> 2'-Deoxy-5-hydroxymethylcytidine-5'-triphosphate + ADP (R00139, EC 2.7.4.6). Catalysed by nucleoside-diphosphate kinase: BT0463.
- Deoxycytidine => Deoxyuridine. Deoxycytidine + H2O <=> Deoxyuridine + Ammonia (R02485, EC 3.5.4.5). Catalysed by cytidine deaminase: BT0618.
- Cytidine => CMP. GTP + Cytidine <=> GDP + CMP (R00517, EC 2.7.1.48). Catalysed by uridine kinase: BT0015.
- Cytidine => CMP. dATP + Cytidine <=> dADP + CMP (R01548). Catalysed by uridine kinase: BT0015.
- Cytidine => Uridine. Cytidine + H2O <=> Uridine + Ammonia (R01878, EC 3.5.4.5). Catalysed by cytidine deaminase: BT0618.
- Cytidine => CMP. dGTP + Cytidine <=> dGDP + CMP (R02091). Catalysed by uridine kinase: BT0015.
- Cytidine => CMP. dCTP + Cytidine <=> dCDP + CMP (R02371). Catalysed by uridine kinase: BT0015.
- Cytidine => CMP. dUTP + Cytidine <=> dUDP + CMP (R02372). Catalysed by uridine kinase: BT0015.
- 2',3'-Cyclic UMP => 3'-UMP. 2',3'-Cyclic UMP + H2O <=> 3'-UMP (R03538, EC 3.1.4.16). Catalysed by 2',3'-cyclic-nucleotide 2'-phosphodiesterase: BT0505.
- 2',3'-Cyclic CMP => 3'-CMP. 2',3'-Cyclic CMP + H2O <=> 3'-CMP (R03929, EC 3.1.4.16). Catalysed by 2',3'-cyclic-nucleotide 2'-phosphodiesterase: BT0505.

Compounds on the reference map, across all species:
UDP; DNA; RNA; CMP; CTP; L-Glutamine; UTP; Urea; beta-Alanine; UMP; Uracil; CDP; 5-Phospho-alpha-D-ribose 1-diphosphate; Carbamoyl phosphate; Thymine; Thymidine; 3-Oxopropanoate; dCMP; Orotate; Uridine; (S)-Dihydroorotate; dTDP; dTMP; dUMP; Cytosine; Malonate; 5,6-Dihydrouracil; N-Carbamoyl-L-aspartate; dCTP; dTTP; dUTP; Cytidine; Deoxyuridine; 2-Deoxy-D-ribose 1-phosphate; dCDP; Barbiturate; Deoxycytidine; 3-Hydroxypropanoate; Orotidine 5'-phosphate; Pseudouridine 5'-phosphate; (R)-3-Amino-2-methylpropanoate; dUDP; 3'-UMP; Carbamate; Pseudouridine; Methylmalonate; 2',3'-Cyclic CMP; 2',3'-Cyclic UMP; 5-Methylcytosine; 3-Ureidopropionate; 5-Hydroxymethyldeoxycytidylate; 5-Methylbarbiturate; 3'-CMP; P1,P4-Bis(5'-uridyl) tetraphosphate; 2'-Deoxy-5-hydroxymethylcytidine-5'-diphosphate; 2'-Deoxy-5-hydroxymethylcytidine-5'-triphosphate; 3-Oxo-3-ureidopropanoate; (Z)-3-Ureidoacrylate peracid; (Z)-3-Peroxyaminoacrylate; Aminoacrylate; Ureidoacrylate; 3-Oxo-3-ureidoisobutyrate; (R)-5,6-Dihydrothymine; (R)-3-Ureidoisobutyrate

Modules complete in this genome:
- Pyrimidine ribonucleotide biosynthesis, UMP => UDP/UTP,CDP/CTP (M00052)

Related pathways:
- Pentose phosphate pathway; Arginine biosynthesis; Alanine, aspartate and glutamate metabolism; Valine, leucine and isoleucine degradation
